Pyruvate metabolism in Desulfurobacterium indicum K6013
Subsystem of EMBL GEMs Desulfurobacterium indicum K6013, a genome-scale metabolic model of Desulfurobacterium indicum K6013. It holds 5 reactions and 2 genes.
The model file names no subsystems; reactions are grouped by the subsystem or pathway that their identifiers have in BiGG, VMH, KEGG or MetaCyc, so a group may be only a fragment of its pathway.

1. Acetate kinase, EC 2.7.2.15
   Acetate + ATP <-> Acetyl phosphate + ADP  (cytosol)

2. Acetyl-CoA synthetase, EC 6.2.1.1
   Acetate + ATP + Coenzyme A -> Acetyl-CoA + AMP + Diphosphate  (cytosol)
   Genes: WP_076712825.1

3. Alcohol dehydrogenase (ethanol), EC 1.1.1.71
   Ethanol + Nicotinamide adenine dinucleotide <-> Acetaldehyde + H+ + Nicotinamide adenine dinucleotide - reduced  (cytosol)

4. Lactate racemase, EC 5.1.2.1
   L-Lactate <-> D-Lactate  (cytosol)

5. Oxaloacetate decarboxylase, EC 4.1.1.3
   H+ + Oxaloacetate -> CO2 + Pyruvate  (cytosol)
   Genes: WP_076712287.1